# Folate biosynthesis - Polaribacter huanghezhanensis
KEGG pathway phg00790
Organism: Polaribacter huanghezhanensis (Prokaryotes > Bacteria > Bacteroidota > Polaribacter)
Derived from the reference map by orthology, which does not show that the pathway is active here.
Class: Metabolism > Metabolism of cofactors and vitamins

## Tetrahydrofolate biosynthesis, GTP => THF (module M00126, partly present)
1) GTP => Formamidopyrimidine nucleoside triphosphate. GTP + H2O <=> Formamidopyrimidine nucleoside triphosphate (R00428, EC 3.5.4.16). Catalysed by GTP cyclohydrolase IA: folE (KCTC32516_02228).
2) Formamidopyrimidine nucleoside triphosphate => 2,5-Diaminopyrimidine nucleoside triphosphate. Formamidopyrimidine nucleoside triphosphate + H2O <=> 2,5-Diaminopyrimidine nucleoside triphosphate + Formate (R05046, EC 3.5.4.16). Catalysed by GTP cyclohydrolase IA: folE.
3) 2,5-Diaminopyrimidine nucleoside triphosphate <=> 2,5-Diamino-6-(5'-triphosphoryl-3',4'-trihydroxy-2'-oxopentyl)-amino-4-oxopyrimidine (R05048, EC 3.5.4.16). Catalysed by GTP cyclohydrolase IA: folE.
4) 2,5-Diamino-6-(5'-triphosphoryl-3',4'-trihydroxy-2'-oxopentyl)-amino-4-oxopyrimidine => 7,8-Dihydroneopterin 3'-triphosphate. 7,8-Dihydroneopterin 3'-triphosphate + H2O <=> 2,5-Diamino-6-(5'-triphosphoryl-3',4'-trihydroxy-2'-oxopentyl)-amino-4-oxopyrimidine (R04639, EC 3.5.4.16). Catalysed by GTP cyclohydrolase IA: folE.
5) 7,8-Dihydroneopterin 3'-triphosphate => Dihydroneopterin phosphate. Reaction R04638. No gene is listed for this step.
6) Dihydroneopterin phosphate => 7,8-Dihydroneopterin. Reaction R04621. No gene is listed for this step.
7) 7,8-Dihydroneopterin => 6-(Hydroxymethyl)-7,8-dihydropterin. 7,8-Dihydroneopterin <=> Glycolaldehyde + 6-(Hydroxymethyl)-7,8-dihydropterin (R03504, EC 4.1.2.25). Catalysed by 7,8-dihydroneopterin aldolase/epimerase/oxygenase: folB (KCTC32516_00792).
8) 6-(Hydroxymethyl)-7,8-dihydropterin => 6-Hydroxymethyl-7,8-dihydropterin diphosphate. Reaction R03503. No gene is listed for this step.
9) From the product of step 7: 6-(Hydroxymethyl)-7,8-dihydropterin => Dihydropteroate. 6-(Hydroxymethyl)-7,8-dihydropterin + 4-Aminobenzoate <=> Dihydropteroate + H2O (R03066, EC 2.5.1.15). Catalysed by dihydropteroate synthase: folP (KCTC32516_01381).
10) From the product of step 8: 6-Hydroxymethyl-7,8-dihydropterin diphosphate => Dihydropteroate. 6-Hydroxymethyl-7,8-dihydropterin diphosphate + 4-Aminobenzoate <=> Diphosphate + Dihydropteroate (R03067, EC 2.5.1.15). Catalysed by dihydropteroate synthase: folP.
11) Dihydropteroate => Dihydrofolate. ATP + Dihydropteroate + L-Glutamate <=> ADP + Orthophosphate + Dihydrofolate (R02237, EC 6.3.2.12, 6.3.2.17). Catalysed by dihydrofolate synthase / folylpolyglutamate synthase: folC (KCTC32516_01441).
12) Dihydrofolate <=> Tetrahydrofolate. Tetrahydrofolate + NAD+ <=> Dihydrofolate + NADH + H+ (R00936, EC 1.5.1.3). Catalysed by dihydrofolate reductase: dfrA (KCTC32516_01276). Alternatively: Tetrahydrofolate + NADP+ <=> Dihydrofolate + NADPH + H+ (R00939, EC 1.5.1.3). Catalysed by dihydrofolate reductase: dfrA.

## PreQ1 biosynthesis, GTP => 7-Aminomethyl-7-deazaguanine (module M00988, partly present)
1) GTP => Formamidopyrimidine nucleoside triphosphate. Reaction R00428 (folE), as in step 1 of module M00126.
2) Formamidopyrimidine nucleoside triphosphate => 2,5-Diaminopyrimidine nucleoside triphosphate. Reaction R05046 (folE), as in step 2 of module M00126.
3) 2,5-Diaminopyrimidine nucleoside triphosphate => 2,5-Diamino-6-(5'-triphosphoryl-3',4'-trihydroxy-2'-oxopentyl)-amino-4-oxopyrimidine. Reaction R05048 (folE), as in step 3 of module M00126.
4) 2,5-Diamino-6-(5'-triphosphoryl-3',4'-trihydroxy-2'-oxopentyl)-amino-4-oxopyrimidine => 7,8-Dihydroneopterin 3'-triphosphate. Reaction R04639 (folE), as in step 4 of module M00126.
5) 7,8-Dihydroneopterin 3'-triphosphate => 6-Carboxy-5,6,7,8-tetrahydropterin. 7,8-Dihydroneopterin 3'-triphosphate + H2O <=> 6-Carboxy-5,6,7,8-tetrahydropterin + Acetaldehyde + Triphosphate (R09959, EC 4.1.2.50). Catalysed by 6-pyruvoyltetrahydropterin/6-carboxytetrahydropterin synthase: queD_2 (KCTC32516_02302), queD_1 (KCTC32516_00522).
6) 6-Carboxy-5,6,7,8-tetrahydropterin => 7-Carboxy-7-carbaguanine. 6-Carboxy-5,6,7,8-tetrahydropterin <=> 7-Carboxy-7-carbaguanine + Ammonia (R10002, EC 4.3.99.3). Catalysed by 7-carboxy-7-deazaguanine synthase: queE_1 (KCTC32516_01713).
7) 7-Carboxy-7-carbaguanine => 7-Cyano-7-carbaguanine. Reaction R09978. No gene is listed for this step.
8) 7-Cyano-7-carbaguanine => 7-Aminomethyl-7-carbaguanine. Reaction R07605. No gene is listed for this step.

## Molybdenum cofactor biosynthesis, GTP => molybdenum cofactor (module M00880, partly present)
1) GTP => (8S)-3',8-Cyclo-7,8-dihydroguanosine 5'-triphosphate. GTP + S-Adenosyl-L-methionine + Reduced acceptor <=> (8S)-3',8-Cyclo-7,8-dihydroguanosine 5'-triphosphate + 5'-Deoxyadenosine + L-Methionine + Acceptor (R09394, EC 4.1.99.22). Catalysed by GTP 3',8-cyclase: moaA (KCTC32516_00972).
2) (8S)-3',8-Cyclo-7,8-dihydroguanosine 5'-triphosphate => Precursor Z. (8S)-3',8-Cyclo-7,8-dihydroguanosine 5'-triphosphate + H2O <=> Precursor Z + Diphosphate (R11372, EC 4.6.1.17). Catalysed by cyclic pyranopterin monophosphate synthase: moaC (KCTC32516_00975).
3) Precursor Z => Molybdopterin. Precursor Z + 2 Thiocarboxy-[sulfur-carrier protein] <=> Molybdopterin + 2 Sulfur-carrier protein (R09395, EC 2.8.1.12). Catalysed by molybdopterin synthase catalytic subunit: moaE1 (KCTC32516_00979).
4) Molybdopterin => Adenylated molybdopterin. Reaction R09726. No gene is listed for this step.
5) Adenylated molybdopterin => Molybdoenzyme molybdenum cofactor. Adenylated molybdopterin + Molybdate <=> Molybdoenzyme molybdenum cofactor + AMP + H2O (R09735, EC 2.10.1.1). Catalysed by molybdopterin molybdotransferase: moeA (KCTC32516_00973).

## Further reactions
GTP => 2,5-Diamino-6-(5-phospho-D-ribosylamino)pyrimidin-4(3H)-one. GTP + 4 H2O <=> Formate + 2,5-Diamino-6-(5-phospho-D-ribosylamino)pyrimidin-4(3H)-one + 2 Orthophosphate (R00425, EC 3.5.4.25). Catalysed by 3,4-dihydroxy 2-butanone 4-phosphate synthase / GTP cyclohydrolase II: ribBA (KCTC32516_01773).
7,8-Dihydroneopterin 3'-triphosphate => 6-Pyruvoyltetrahydropterin. 7,8-Dihydroneopterin 3'-triphosphate <=> 6-Pyruvoyltetrahydropterin + Triphosphate (R04286, EC 4.2.3.12). Catalysed by 6-pyruvoyltetrahydropterin/6-carboxytetrahydropterin synthase: queD_2, queD_1.
7,8-Dihydroneopterin => 7,8-Dihydroxanthopterin. 7,8-Dihydroneopterin + Oxygen <=> 7,8-Dihydroxanthopterin + Formate + Glycolaldehyde (R11037, EC 1.13.11.81). Catalysed by 7,8-dihydroneopterin aldolase/epimerase/oxygenase: folB.
7,8-Dihydroneopterin <=> 7,8-Dihydromonapterin (R11073, EC 5.1.99.8). Catalysed by 7,8-dihydroneopterin aldolase/epimerase/oxygenase: folB.
Dihydrofolate <=> Folate. Dihydrofolate + NAD+ <=> Folate + NADH + H+ (R02235, EC 1.5.1.3). Catalysed by dihydrofolate reductase: dfrA.
Folate => Tetrahydrofolate. Tetrahydrofolate + 2 NAD+ <=> Folate + 2 NADH + 2 H+ (R00937, EC 1.5.1.3). Catalysed by dihydrofolate reductase: dfrA.
Tetrahydrofolate <=> THF-L-glutamate. ATP + Tetrahydrofolate + L-Glutamate <=> ADP + Orthophosphate + THF-L-glutamate (R00942, EC 6.3.2.17). Catalysed by dihydrofolate synthase / folylpolyglutamate synthase: folC.
Folate => Tetrahydrofolate. Tetrahydrofolate + 2 NADP+ <=> Folate + 2 NADPH + 2 H+ (R00940, EC 1.5.1.3). Catalysed by dihydrofolate reductase: dfrA.
Dihydrofolate <=> Folate. Dihydrofolate + NADP+ <=> Folate + NADPH + H+ (R02236, EC 1.5.1.3). Catalysed by dihydrofolate reductase: dfrA.
Tetrahydrobiopterin => 4a-Hydroxytetrahydrobiopterin. L-Phenylalanine + Tetrahydrobiopterin + Oxygen <=> L-Tyrosine + 4a-Hydroxytetrahydrobiopterin (R07211, EC 1.14.16.1). Catalysed by phenylalanine-4-hydroxylase: phhA (KCTC32516_00430).
7,8-Dihydrobiopterin => Tetrahydrobiopterin. Tetrahydrobiopterin + NADP+ <=> 7,8-Dihydrobiopterin + NADPH + H+ (R11765, EC 1.5.1.3). Catalysed by dihydrofolate reductase: dfrA.
Molybdoenzyme molybdenum cofactor => Cytidylyl molybdenum cofactor. Molybdoenzyme molybdenum cofactor + CTP <=> Cytidylyl molybdenum cofactor + Diphosphate (R11582, EC 2.7.7.76). Catalysed by molybdenum cofactor cytidylyltransferase: mobA_1 (KCTC32516_00149).
Chorismate => 4-Amino-4-deoxychorismate. Chorismate + L-Glutamine <=> 4-Amino-4-deoxychorismate + L-Glutamate (R01716, EC 2.6.1.85). Catalysed by para-aminobenzoate synthetase component I: pabB (KCTC32516_01120).
THF-polyglutamate <=> THF-polyglutamate. ATP + THF-polyglutamate(n) + L-Glutamate <=> ADP + Orthophosphate + THF-polyglutamate(n+1) (R04241, EC 6.3.2.17). Catalysed by dihydrofolate synthase / folylpolyglutamate synthase: folC.
